DNA damage response > homologous recombination repair (HR) > Smc5-Smc6 complex > NSE2-SMC5-SMC6 subcomplex
Solanum tuberosum, MapMan bin assignment (PLAZA 5.0)

Identifier: 14.3.6.1
Parent bin: DNA damage response > homologous recombination repair (HR) > Smc5-Smc6 complex
Child terms with annotated genes: DNA damage response > homologous recombination repair (HR) > Smc5-Smc6 complex > NSE2-SMC5-SMC6 subcomplex > component SMC6 (1); DNA damage response > homologous recombination repair (HR) > Smc5-Smc6 complex > NSE2-SMC5-SMC6 subcomplex > SUMO-ligase component HYP2/NSE2 (1)

DNA damage response > homologous recombination repair (HR) > Smc5-Smc6 complex > NSE2-SMC5-SMC6 subcomplex > component SMC6 (1):
PGSC0003DMG400014287

DNA damage response > homologous recombination repair (HR) > Smc5-Smc6 complex > NSE2-SMC5-SMC6 subcomplex > SUMO-ligase component HYP2/NSE2 (1):
LOC102598833
